One subsystem of AGORA2 Escherichia coli IMT2125, a genome-scale metabolic model of Escherichia coli IMT2125, version 2.01: 190 reactions and 28 genes (part 2 of 2).

99. anteisoheptadecanoyl-Phosphatidylglycerophosphate phosphohydrolase, EC 3.1.3.27
   Water + Phosphatidylglycerophosphate (14-methyl-hexadecanoyl, anteiso-C17) => Phosphatidylglycerol (14-methyl-hexadecanoyl, anteiso-C17) + hydrogenphosphate  (cytosol)
   Genes: BN17_RS19315 or BN17_RS15130
   MetaNetX MNXR28723

100. anteisoheptadecanoyl-CDPdiacylglycerol-serine O-phosphatidyltransferase, EC 2.7.8.8
   CDP-1,2-dianteisoheptadecanoylglycerol (14-methyl-hexadecanoyl, anteiso-C17) + L-serine => CMP + proton + Phosphatidylserine (14-methyl-hexadecanoyl, anteiso-C17)  (cytosol)
   Genes: BN17_RS09230
   MetaNetX MNXR28684

101. anteisoheptadecanoyl-phosphatidylserine decarboxylase, EC 4.1.1.65
   proton + Phosphatidylserine (14-methyl-hexadecanoyl, anteiso-C17) => Carbon dioxide + Phosphatidylethanolamine (14-methyl-hexadecanoyl, anteiso-C17)  (cytosol)
   Genes: BN17_RS01285
   MetaNetX MNXR28690

102. isotetradecanoyl-glycerol-3-phosphate O-acyltransferase, EC 2.3.1.15
   Glycerol 3-phosphate + proton + fa1coa,Iso-C14:0 CoA Isotetradecanoyl-CoA => 1-isotetradecanoyl-sn-glycerol 3-phosphate (12-methyl-tridecanoyl, iso-C14) + Coenzyme A  (cytosol)
   Genes: BN17_RS01855 or (BN17_RS15920 and BN17_RS06535)
   MetaNetX MNXR28664

103. isotetradecanoyl-1-acylglycerol-3-phosphate O-acyltransferase, EC 2.3.1.51
   1-isotetradecanoyl-sn-glycerol 3-phosphate (12-methyl-tridecanoyl, iso-C14) + fa1coa,Iso-C14:0 CoA Isotetradecanoyl-CoA => Coenzyme A + proton + 1,2-diisotetradecanoyl-sn-glycerol 3-phosphate (12-methyl-tridecanoyl, iso-C14)  (cytosol)
   Genes: BN17_RS06765
   MetaNetX MNXR28673

104. isotetradecanoyl-phosphatidate cytidylyltransferase, EC 2.7.7.41
   CTP + proton + 1,2-diisotetradecanoyl-sn-glycerol 3-phosphate (12-methyl-tridecanoyl, iso-C14) => CDP-1,2-diisotetradecanoylglycerol (12-methyl-tridecanoyl, iso-C14) + Diphosphate  (cytosol)
   Genes: BN17_RS20450 or BN17_RS14645
   MetaNetX MNXR80503

105. isotetradecanoyl-CDPdiacylglycerolsn-glycerol-3-phosphate 3-phosphatidyltransferase, EC 2.7.8.5
   CDP-1,2-diisotetradecanoylglycerol (12-methyl-tridecanoyl, iso-C14) + Glycerol 3-phosphate => CMP + proton + Phosphatidylglycerophosphate (12-methyltridecanoyl, iso-C14)  (cytosol)
   Genes: BN17_RS12355 or BN17_RS14650
   MetaNetX MNXR28718

106. isotetradecanoyl-Phosphatidylglycerophosphate phosphohydrolase, EC 3.1.3.27
   Water + Phosphatidylglycerophosphate (12-methyltridecanoyl, iso-C14) => Phosphatidylglycerol (12-methyltridecanoyl, iso-C14) + hydrogenphosphate  (cytosol)
   Genes: BN17_RS19315 or BN17_RS15130
   MetaNetX MNXR28724

107. isotetradecanoyl-CDPdiacylglycerol-serine O-phosphatidyltransferase, EC 2.7.8.8
   CDP-1,2-diisotetradecanoylglycerol (12-methyl-tridecanoyl, iso-C14) + L-serine => CMP + proton + Phosphatidylserine (12-methyl-tridecanoyl, iso-C14)  (cytosol)
   Genes: BN17_RS09230
   MetaNetX MNXR28685

108. isotetradecanoyl-phosphatidylserine decarboxylase, EC 4.1.1.65
   proton + Phosphatidylserine (12-methyl-tridecanoyl, iso-C14) => Carbon dioxide + Phosphatidylethanolamine (12-methyl-tridecanoyl, iso-C14)  (cytosol)
   Genes: BN17_RS01285
   MetaNetX MNXR28691

109. isopentadecanoyl-glycerol-3-phosphate O-acyltransferase, EC 2.3.1.15
   Glycerol 3-phosphate + proton + fa3coa,Iso-C15:0 CoA Isopentadecanoyl-CoA => 1-isopentadecanoyl-sn-glycerol 3-phosphate (13-methyl-tetradecanoyl, iso-C15) + Coenzyme A  (cytosol)
   Genes: BN17_RS01855 or (BN17_RS06535 and BN17_RS15920)
   MetaNetX MNXR28665

110. isopentadecanoyl-1-acylglycerol-3-phosphate O-acyltransferase, EC 2.3.1.51
   1-isopentadecanoyl-sn-glycerol 3-phosphate (13-methyl-tetradecanoyl, iso-C15) + fa3coa,Iso-C15:0 CoA Isopentadecanoyl-CoA => Coenzyme A + proton + 1,2-diisopentadecanoyl-sn-glycerol 3-phosphate (13-methyl-tetradecanoyl, iso-C15)  (cytosol)
   Genes: BN17_RS06765
   MetaNetX MNXR28674

111. isopentadecanoyl-phosphatidate cytidylyltransferase, EC 2.7.7.41
   CTP + proton + 1,2-diisopentadecanoyl-sn-glycerol 3-phosphate (13-methyl-tetradecanoyl, iso-C15) => CDP-1,2-diisopentadecanoylglycerol (13-methyl-tetradecanoyl, iso-C15) + Diphosphate  (cytosol)
   Genes: BN17_RS14645 or BN17_RS20450
   MetaNetX MNXR80504

112. isopentadecanoyl-CDPdiacylglycerolsn-glycerol-3-phosphate 3-phosphatidyltransferase, EC 2.7.8.5
   CDP-1,2-diisopentadecanoylglycerol (13-methyl-tetradecanoyl, iso-C15) + Glycerol 3-phosphate => CMP + proton + Phosphatidylglycerophosphate (13-methyltetradecanoyl, iso-C15)  (cytosol)
   Genes: BN17_RS14650 or BN17_RS12355
   MetaNetX MNXR28719

113. isopentadecanoyl-Phosphatidylglycerophosphate phosphohydrolase, EC 3.1.3.27
   Water + Phosphatidylglycerophosphate (13-methyltetradecanoyl, iso-C15) => Phosphatidylglycerol (13-methyltetradecanoyl, iso-C15) + hydrogenphosphate  (cytosol)
   Genes: BN17_RS19315 or BN17_RS15130
   MetaNetX MNXR28725

114. isopentadecanoyl-CDPdiacylglycerol-serine O-phosphatidyltransferase, EC 2.7.8.8
   CDP-1,2-diisopentadecanoylglycerol (13-methyl-tetradecanoyl, iso-C15) + L-serine => CMP + proton + Phosphatidylserine (13-methyl-tetradecanoyl, iso-C15)  (cytosol)
   Genes: BN17_RS09230
   MetaNetX MNXR28686

115. isopentadecanoyl-phosphatidylserine decarboxylase, EC 4.1.1.65
   proton + Phosphatidylserine (13-methyl-tetradecanoyl, iso-C15) => Carbon dioxide + Phosphatidylethanolamine (13-methyl-tetradecanoyl, iso-C15)  (cytosol)
   Genes: BN17_RS01285
   MetaNetX MNXR28692

116. isohexadecanoyl-glycerol-3-phosphate O-acyltransferase, EC 2.3.1.15
   Glycerol 3-phosphate + proton + fa6coa,Iso-C16:0 CoA Isohexadecanoyl-CoA => 1-isohexadecanoyl-sn-glycerol 3-phosphate (14-methyl-pentadecanoyl, iso-C16) + Coenzyme A  (cytosol)
   Genes: BN17_RS01855 or (BN17_RS06535 and BN17_RS15920)
   MetaNetX MNXR28667

117. isohexadecanoyl-1-acylglycerol-3-phosphate O-acyltransferase, EC 2.3.1.51
   1-isohexadecanoyl-sn-glycerol 3-phosphate (14-methyl-pentadecanoyl, iso-C16) + fa6coa,Iso-C16:0 CoA Isohexadecanoyl-CoA => Coenzyme A + proton + 1,2-diisohexadecanoyl-sn-glycerol 3-phosphate (14-methyl-pentadecanoyl, iso-C16)  (cytosol)
   Genes: BN17_RS06765
   MetaNetX MNXR28676

118. isohexadecanoyl-phosphatidate cytidylyltransferase, EC 2.7.7.41
   CTP + proton + 1,2-diisohexadecanoyl-sn-glycerol 3-phosphate (14-methyl-pentadecanoyl, iso-C16) => CDP-1,2-diisohexadecanoylglycerol (14-methyl-pentadecanoyl, iso-C16) + Diphosphate  (cytosol)
   Genes: BN17_RS14645 or BN17_RS20450
   MetaNetX MNXR80506

119. isohexadecanoyl-CDPdiacylglycerolsn-glycerol-3-phosphate 3-phosphatidyltransferase, EC 2.7.8.5
   CDP-1,2-diisohexadecanoylglycerol (14-methyl-pentadecanoyl, iso-C16) + Glycerol 3-phosphate => CMP + proton + Phosphatidylglycerophosphate (14-methylpentadecanoyl, iso-C16)  (cytosol)
   Genes: BN17_RS14650 or BN17_RS12355
   MetaNetX MNXR28721

120. isohexadecanoyl-Phosphatidylglycerophosphate phosphohydrolase, EC 3.1.3.27
   Water + Phosphatidylglycerophosphate (14-methylpentadecanoyl, iso-C16) => Phosphatidylglycerol (14-methylpentadecanoyl, iso-C16) + hydrogenphosphate  (cytosol)
   Genes: BN17_RS19315 or BN17_RS15130
   MetaNetX MNXR28727

121. isohexadecanoyl-CDPdiacylglycerol-serine O-phosphatidyltransferase, EC 2.7.8.8
   CDP-1,2-diisohexadecanoylglycerol (14-methyl-pentadecanoyl, iso-C16) + L-serine => CMP + proton + Phosphatidylserine (14-methyl-pentadecanoyl, iso-C16)  (cytosol)
   Genes: BN17_RS09230
   MetaNetX MNXR28688

122. isohexadecanoyl-phosphatidylserine decarboxylase, EC 4.1.1.65
   proton + Phosphatidylserine (14-methyl-pentadecanoyl, iso-C16) => Carbon dioxide + Phosphatidylethanolamine (14-methyl-pentadecanoyl, iso-C16)  (cytosol)
   Genes: BN17_RS01285
   MetaNetX MNXR28694

123. isoheptadecanoyl-glycerol-3-phosphate O-acyltransferase, EC 2.3.1.15
   Glycerol 3-phosphate + fa11coa, Iso-C17:0 CoA Isoheptadecanoyl-CoA => 1-isoheptadecanoyl-sn-glycerol 3-phosphate (15-methyl-hexadecanoyl, iso-C17) + Coenzyme A  (cytosol)
   Genes: BN17_RS01855 or (BN17_RS15920 and BN17_RS06535)
   MetaNetX MNXR28662

124. isoheptadecanoyl-1-acylglycerol-3-phosphate O-acyltransferase, EC 2.3.1.51
   1-isoheptadecanoyl-sn-glycerol 3-phosphate (15-methyl-hexadecanoyl, iso-C17) + fa11coa, Iso-C17:0 CoA Isoheptadecanoyl-CoA => Coenzyme A + 1,2-diisoheptadecanoyl-sn-glycerol 3-phosphate (15-methyl-hexadecanoyl, iso-C17)  (cytosol)
   Genes: BN17_RS06765
   MetaNetX MNXR28672

125. isoheptadecanoyl-phosphatidate cytidylyltransferase, EC 2.7.7.41
   CTP + proton + 1,2-diisoheptadecanoyl-sn-glycerol 3-phosphate (15-methyl-hexadecanoyl, iso-C17) => CDP-1,2-diisoheptadecanoylglycerol (15-methyl-hexadecanoyl, iso-C17) + Diphosphate  (cytosol)
   Genes: BN17_RS20450 or BN17_RS14645
   MetaNetX MNXR80501

126. isoheptadecanoyl-CDPdiacylglycerolsn-glycerol-3-phosphate 3-phosphatidyltransferase, EC 2.7.8.5
   CDP-1,2-diisoheptadecanoylglycerol (15-methyl-hexadecanoyl, iso-C17) + Glycerol 3-phosphate => CMP + proton + Phosphatidylglycerophosphate (15-methyl-hexadecanoyl, iso-C17)  (cytosol)
   Genes: BN17_RS12355 or BN17_RS14650
   MetaNetX MNXR28716

127. isoheptadecanoyl-Phosphatidylglycerophosphate phosphohydrolase, EC 3.1.3.27
   Water + Phosphatidylglycerophosphate (15-methyl-hexadecanoyl, iso-C17) => Phosphatidylglycerol (15-methyl-hexadecanoyl, iso-C17) + hydrogenphosphate  (cytosol)
   Genes: BN17_RS19315 or BN17_RS15130
   MetaNetX MNXR28722

128. isoheptadecanoyl-CDPdiacylglycerol-serine O-phosphatidyltransferase, EC 2.7.8.8
   CDP-1,2-diisoheptadecanoylglycerol (15-methyl-hexadecanoyl, iso-C17) + L-serine => CMP + proton + Phosphatidylserine (15-methyl-hexadecanoyl, iso-C17)  (cytosol)
   Genes: BN17_RS09230
   MetaNetX MNXR28683

129. isoheptadecanoyl-phosphatidylserine decarboxylase, EC 4.1.1.65
   proton + Phosphatidylserine (15-methyl-hexadecanoyl, iso-C17) => Carbon dioxide + Phosphatidylethanolamine (15-methyl-hexadecanoyl, iso-C17)  (cytosol)
   Genes: BN17_RS01285
   MetaNetX MNXR28689

130. Glycerol-3-Phosphate Dehydrogenase (NAD), EC 1.1.1.94
   Glycerol 3-phosphate + Nicotinamide adenine dinucleotide <=> Dihydroxyacetone phosphate + proton + Nicotinamide adenine dinucleotide - reduced  (cytosol)
   Genes: BN17_RS03935
   MetaNetX MNXR2438

131. Alkaline Phosphatase, EC 3.1.3.1
   Dihydroxyacetone phosphate + Water => glycerone + hydrogenphosphate  (cytosol)
   Genes: BN17_RS19480
   MetaNetX MNXR662

132. glycerol-3-phosphate dehydrogenase (NADP), EC 1.1.1.94
   Glycerol 3-phosphate + Nicotinamide adenine dinucleotide phosphate => Dihydroxyacetone phosphate + proton + Nicotinamide adenine dinucleotide phosphate - reduced  (cytosol)
   Genes: BN17_RS03935
   Rhea 11099; KEGG R00844; MetaNetX MNXR99877

133. glycerol-3-phosphate dehydrogenase (ubiquinone-8), EC 1.1.99.5
   Glycerol 3-phosphate + Ubiquinone-8 => Dihydroxyacetone phosphate + Ubiquinol-8  (cytosol)
   Genes: BN17_RS10770 and BN17_RS10775
   MetaNetX MNXR69074

134. glycerol-3-phosphate dehydrogenase (menaquinone-8), EC 1.1.99.5
   Glycerol 3-phosphate + Menaquinone 8 => Dihydroxyacetone phosphate + Menaquinol 8  (cytosol)
   Genes: BN17_RS10775 and BN17_RS10770
   MetaNetX MNXR26706

135. glycerol-3-phosphate dehydrogenase (demethylmenaquinone-8), EC 1.1.99.5
   2-Demethylmenaquinone 8 + Glycerol 3-phosphate => 2-Demethylmenaquinol 8 + Dihydroxyacetone phosphate  (cytosol)
   Genes: BN17_RS10770 and BN17_RS10775
   MetaNetX MNXR69075

136. glycerol 3 phosphate dehydrogenase FAD irreversible
   Flavin adenine dinucleotide oxidized + Glycerol 3-phosphate => Dihydroxyacetone phosphate + Flavin adenine dinucleotide reduced  (cytosol)
   Genes: BN17_RS10770 or BN17_RS10775

137. Phosphatidylserine syntase (n-C14:0), EC 2.7.8.8
   CDP-1,2-ditetradecanoylglycerol + L-serine => CMP + proton + phosphatidylserine (ditetradecanoyl, n-C14:0)  (cytosol)
   Genes: BN17_RS09230
   MetaNetX MNXR69813

138. Phosphatidylserine decarboxylase (n-C14:0), EC 4.1.1.65
   proton + phosphatidylserine (ditetradecanoyl, n-C14:0) => Carbon dioxide + phosphatidylethanolamine (ditetradecanoyl, n-C14:0)  (cytosol)
   Genes: BN17_RS01285
   MetaNetX MNXR69802

139. 6-carboxyhexanoate-CoA ligase, EC 6.2.1.14
   ATP + Coenzyme A + Pimelate => AMP + Pimeloyl-CoA + Diphosphate  (cytosol)
   MetaNetX MNXR1141

140. diacylglycerol kinase (n-C12:0), EC 2.7.1.107
   1,2-Diacyl-sn-glycerol (didodecanoyl, n-C12:0) + ATP => ADP + proton + 1,2-didodecanoyl-sn-glycerol 3-phosphate  (cytosol)
   Genes: BN17_RS01850
   MetaNetX MNXR94179

141. diacylglycerol kinase (n-C14:0), EC 2.7.1.107
   1,2-Diacyl-sn-glycerol (ditetradecanoyl, n-C14:0) + ATP => ADP + proton + 1,2-ditetradecanoyl-sn-glycerol 3-phosphate  (cytosol)
   Genes: BN17_RS01850
   MetaNetX MNXR94180

142. diacylglycerol kinase (n-C14:1), EC 2.7.1.107
   1,2-Diacyl-sn-glycerol (ditetradec-7-enoyl, n-C14:1) + ATP => ADP + proton + 1,2-ditetradec-7-enoyl-sn-glycerol 3-phosphate  (cytosol)
   Genes: BN17_RS01850
   MetaNetX MNXR94181

143. diacylglycerol kinase (n-C16:0), EC 2.7.1.107
   1,2-Diacyl-sn-glycerol (dihexadecanoyl, n-C16:0) + ATP => ADP + proton + 1,2-dihexadecanoyl-sn-glycerol 3-phosphate  (cytosol)
   Genes: BN17_RS01850
   MetaNetX MNXR82117

144. diacylglycerol kinase (n-C16:1), EC 2.7.1.107
   1,2-Diacyl-sn-glycerol (dihexadec-9-enoyl, n-C16:1) + ATP => ADP + proton + 1,2-dihexadec-9-enoyl-sn-glycerol 3-phosphate  (cytosol)
   Genes: BN17_RS01850
   MetaNetX MNXR94182

145. diacylglycerol kinase (n-C18:0), EC 2.7.1.107
   1,2-Diacyl-sn-glycerol (dioctadecanoyl, n-C18:0) + ATP => ADP + proton + 1,2-dioctadecanoyl-sn-glycerol 3-phosphate  (cytosol)
   Genes: BN17_RS01850
   MetaNetX MNXR94183

146. diacylglycerol kinase (n-C18:1), EC 2.7.1.107
   1,2-Diacyl-sn-glycerol (dioctadec-11-enoyl, n-C18:1) + ATP => ADP + proton + 1,2-dioctadec-11-enoyl-sn-glycerol 3-phosphate  (cytosol)
   Genes: BN17_RS01850
   MetaNetX MNXR94184

147. Glycerophosphodiester Phosphodiesterase (Glycerophosphocholine), EC 3.1.4.2, 3.1.4.46
   sn-Glycero-3-phosphocholine + Water => Choline + Glycerol 3-phosphate + proton  (cytosol)
   Genes: BN17_RS04715 or BN17_RS10785
   Rhea 16064; KEGG R01030; MetaNetX MNXR100410

148. anteisoheptadecanoyl-Diacylglycerol kinase, EC 2.7.1.107
   1,2-Dianteisoheptadecanoyl-sn-glycerol + ATP => ADP + proton + 1,2-dianteisoheptadecanoyl-sn-glycerol 3-phosphate (14-methyl-hexadecanoyl, anteiso-C17)  (cytosol)
   Genes: BN17_RS01850
   MetaNetX MNXR28711

149. anteisopentadecanoyl-Diacylglycerol kinase, EC 2.7.1.107
   1,2-Dianteisopentadecanoyl-sn-glycerol + ATP => ADP + proton + 1,2-dianteisopentadecanoyl-sn-glycerol 3-phosphate (12-methyl-tetradecanoyl, anteiso-C15)  (cytosol)
   Genes: BN17_RS01850
   MetaNetX MNXR28714

150. isoheptadecanoyl-Diacylglycerol kinase, EC 2.7.1.107
   1,2-Diisoheptadecanoyl-sn-glycerol + ATP => ADP + proton + 1,2-diisoheptadecanoyl-sn-glycerol 3-phosphate (15-methyl-hexadecanoyl, iso-C17)  (cytosol)
   Genes: BN17_RS01850
   MetaNetX MNXR28710

151. isohexadecanoyl-Diacylglycerol kinase, EC 2.7.1.107
   1,2-Diisohexadecanoyl-sn-glycerol + ATP => ADP + proton + 1,2-diisohexadecanoyl-sn-glycerol 3-phosphate (14-methyl-pentadecanoyl, iso-C16)  (cytosol)
   Genes: BN17_RS01850
   MetaNetX MNXR28715

152. isopentadecanoyl-Diacylglycerol kinase, EC 2.7.1.107
   1,2-Diisopentadecanoyl-sn-glycerol + ATP => ADP + proton + 1,2-diisopentadecanoyl-sn-glycerol 3-phosphate (13-methyl-tetradecanoyl, iso-C15)  (cytosol)
   Genes: BN17_RS01850
   MetaNetX MNXR28713

153. isotetradecanoyl-Diacylglycerol kinase, EC 2.7.1.107
   1,2-Diisotetradecanoyl-sn-glycerol + ATP => ADP + proton + 1,2-diisotetradecanoyl-sn-glycerol 3-phosphate (12-methyl-tridecanoyl, iso-C14)  (cytosol)
   Genes: BN17_RS01850
   MetaNetX MNXR28712

154. Lysophospholipase L1 (2-acylglycerophosphoethanolamine, n-C12:0), EC 3.1.1.5
   1-Acyl-sn-glycero-3-phosphoethanolamine (n-C12:0) + Water => laurate + sn-Glycero-3-phosphoethanolamine + proton  (cytosol)
   Genes: BN17_RS02925
   MetaNetX MNXR94194

155. Glycerophosphodiester phosphodiesterase (Glycerophosphoethanolamine), EC 3.1.4.46
   sn-Glycero-3-phosphoethanolamine + Water => Ethanolamine + Glycerol 3-phosphate + proton  (cytosol)
   Genes: BN17_RS04715 or BN17_RS10785
   MetaNetX MNXR2803

156. Lysophospholipase L1 (2-acylglycerophosphoethanolamine, n-C14:0), EC 3.1.1.5
   1-Acyl-sn-glycero-3-phosphoethanolamine (n-C14:0) + Water => sn-Glycero-3-phosphoethanolamine + proton + tetradecanoate (n-C14:0)  (cytosol)
   Genes: BN17_RS02925
   MetaNetX MNXR3277

157. Lysophospholipase L1 (2-acylglycerophosphoethanolamine, n-C14:1), EC 3.1.1.5
   1-Acyl-sn-glycero-3-phosphoethanolamine (n-C14:1) + Water => sn-Glycero-3-phosphoethanolamine + proton + tetradecenoate (n-C14:1)  (cytosol)
   Genes: BN17_RS02925
   MetaNetX MNXR94195

158. Lysophospholipase L1 (2-acylglycerophosphoethanolamine, n-C16:0), EC 3.1.1.5
   1-Acyl-sn-glycero-3-phosphoethanolamine (n-C16:0) + Water => sn-Glycero-3-phosphoethanolamine + proton + Hexadecanoate (n-C16:0)  (cytosol)
   Genes: BN17_RS02925
   MetaNetX MNXR3279

159. Lysophospholipase L1 (2-acylglycerophosphoethanolamine, n-C16:1), EC 3.1.1.5
   1-Acyl-sn-glycero-3-phosphoethanolamine (n-C16:1) + Water => sn-Glycero-3-phosphoethanolamine + proton + Hexadecenoate (n-C16:1)  (cytosol)
   Genes: BN17_RS02925
   MetaNetX MNXR94196

160. Lysophospholipase L1 (2-acylglycerophosphoethanolamine, n-C18:0), EC 3.1.1.5
   1-Acyl-sn-glycero-3-phosphoethanolamine (n-C18:0) + Water => sn-Glycero-3-phosphoethanolamine + proton + octadecanoate (n-C18:0)  (cytosol)
   Genes: BN17_RS02925
   MetaNetX MNXR80382

161. Lysophospholipase L1 (2-acylglycerophosphoethanolamine, n-C18:1), EC 3.1.1.5
   1-Acyl-sn-glycero-3-phosphoethanolamine (n-C18:1) + Water => sn-Glycero-3-phosphoethanolamine + proton + octadecenoate (n-C18:1)  (cytosol)
   Genes: BN17_RS02925
   MetaNetX MNXR80383

162. Lysophospholipase L1 (2-acylglycerophosphoglycerol, n-C12:0), EC 3.1.1.5
   1-Acyl-sn-glycero-3-phosphoglycerol (n-C12:0) + Water => laurate + Glycerophosphoglycerol + proton  (cytosol)
   Genes: BN17_RS02925
   MetaNetX MNXR94197

163. Glycerophosphodiester phosphodiesterase (Glycerophosphoglycerol), EC 3.1.4.46
   Glycerophosphoglycerol + Water => Glycerol 3-phosphate + Glycerol + proton  (cytosol)
   Genes: BN17_RS04715 or BN17_RS10785
   MetaNetX MNXR69183

164. Lysophospholipase L1 (2-acylglycerophosphoglycerol, n-C14:0), EC 3.1.1.5
   1-Acyl-sn-glycero-3-phosphoglycerol (n-C14:0) + Water => Glycerophosphoglycerol + proton + tetradecanoate (n-C14:0)  (cytosol)
   Genes: BN17_RS02925
   MetaNetX MNXR94198

165. Lysophospholipase L1 (2-acylglycerophosphoglycerol, n-C14:1), EC 3.1.1.5
   1-Acyl-sn-glycero-3-phosphoglycerol (n-C14:1) + Water => Glycerophosphoglycerol + proton + tetradecenoate (n-C14:1)  (cytosol)
   Genes: BN17_RS02925
   MetaNetX MNXR94199

166. Lysophospholipase L1 (2-acylglycerophosphoglycerol, n-C16:0), EC 3.1.1.5
   1-Acyl-sn-glycero-3-phosphoglycerol (n-C16:0) + Water => Glycerophosphoglycerol + proton + Hexadecanoate (n-C16:0)  (cytosol)
   Genes: BN17_RS02925
   MetaNetX MNXR94200

167. Lysophospholipase L1 (2-acylglycerophosphoglycerol, n-C16:1), EC 3.1.1.5
   1-Acyl-sn-glycero-3-phosphoglycerol (n-C16:1) + Water => Glycerophosphoglycerol + proton + Hexadecenoate (n-C16:1)  (cytosol)
   Genes: BN17_RS02925
   MetaNetX MNXR94201

168. Lysophospholipase L1 (2-acylglycerophosphoglycerol, n-C18:0), EC 3.1.1.5
   1-Acyl-sn-glycero-3-phosphoglycerol (n-C18:0) + Water => Glycerophosphoglycerol + proton + octadecanoate (n-C18:0)  (cytosol)
   Genes: BN17_RS02925
   MetaNetX MNXR94202

169. Lysophospholipase L1 (2-acylglycerophosphoglycerol, n-C18:1), EC 3.1.1.5
   1-Acyl-sn-glycero-3-phosphoglycerol (n-C18:1) + Water => Glycerophosphoglycerol + proton + octadecenoate (n-C18:1)  (cytosol)
   Genes: BN17_RS02925
   MetaNetX MNXR69346

170. Lysophospholipase L2 (2-acylglycerophosphotidate, n-C12:0), EC 3.1.1.5
   2-dodecanoyl-sn-glycerol 3-phosphate + Water => laurate + Glycerol 3-phosphate + 2 proton  (cytosol)
   Genes: BN17_RS02925
   MetaNetX MNXR69347

171. Lysophospholipase L2 (2-acylglycerophosphotidate, n-C14:0), EC 3.1.1.5
   2-tetradecanoyl-sn-glycerol 3-phosphate + Water => Glycerol 3-phosphate + 2 proton + tetradecanoate (n-C14:0)  (cytosol)
   Genes: BN17_RS02925
   MetaNetX MNXR69348

172. Lysophospholipase L2 (2-acylglycerophosphotidate, n-C14:1), EC 3.1.1.5
   2-tetradec-7-enoyl-sn-glycerol 3-phosphate + Water => Glycerol 3-phosphate + 2 proton + tetradecenoate (n-C14:1)  (cytosol)
   Genes: BN17_RS02925
   MetaNetX MNXR69349

173. Lysophospholipase L2 (2-acylglycerophosphotidate, n-C16:0), EC 3.1.1.5
   2-hexadecanoyl-sn-glycerol 3-phosphate + Water => Glycerol 3-phosphate + 2 proton + Hexadecanoate (n-C16:0)  (cytosol)
   Genes: BN17_RS02925
   MetaNetX MNXR83224

174. Lysophospholipase L2 (2-acylglycerophosphotidate, n-C16:1), EC 3.1.1.5
   2-hexadec-9-enoyl-sn-glycerol 3-phosphate + Water => Glycerol 3-phosphate + 2 proton + Hexadecenoate (n-C16:1)  (cytosol)
   Genes: BN17_RS02925
   MetaNetX MNXR80385

175. Lysophospholipase L2 (2-acylglycerophosphotidate, n-C18:0), EC 3.1.1.5
   2-octadecanoyl-sn-glycerol 3-phosphate + Water => Glycerol 3-phosphate + 2 proton + octadecanoate (n-C18:0)  (cytosol)
   Genes: BN17_RS02925
   MetaNetX MNXR83225

176. Lysophospholipase L2 (2-acylglycerophosphotidate, n-C18:1), EC 3.1.1.5
   2-octadec-11-enoyl-sn-glycerol 3-phosphate + Water => Glycerol 3-phosphate + 2 proton + octadecenoate (n-C18:1)  (cytosol)
   Genes: BN17_RS02925
   MetaNetX MNXR69352

177. Lysophospholipase L2 (2-acylglycerophosphoethanolamine, n-C12:0), EC 3.1.1.5
   2-Acyl-sn-glycero-3-phosphoethanolamine (n-C12:0) + Water => laurate + sn-Glycero-3-phosphoethanolamine + proton  (cytosol)
   Genes: BN17_RS02925
   MetaNetX MNXR94217

178. Lysophospholipase L2 (2-acylglycerophosphoethanolamine, n-C14:0), EC 3.1.1.5
   2-Acyl-sn-glycero-3-phosphoethanolamine (n-C14:0) + Water => sn-Glycero-3-phosphoethanolamine + proton + tetradecanoate (n-C14:0)  (cytosol)
   Genes: BN17_RS02925
   MetaNetX MNXR3312

179. Lysophospholipase L2 (2-acylglycerophosphoethanolamine, n-C14:1), EC 3.1.1.5
   2-Acyl-sn-glycero-3-phosphoethanolamine (n-C14:1) + Water => sn-Glycero-3-phosphoethanolamine + proton + tetradecenoate (n-C14:1)  (cytosol)
   Genes: BN17_RS02925
   MetaNetX MNXR94218

180. Lysophospholipase L2 (2-acylglycerophosphoethanolamine, n-C16:0), EC 3.1.1.5
   2-Acyl-sn-glycero-3-phosphoethanolamine (n-C16:0) + Water => sn-Glycero-3-phosphoethanolamine + proton + Hexadecanoate (n-C16:0)  (cytosol)
   Genes: BN17_RS02925
   MetaNetX MNXR69370

181. Lysophospholipase L2 (2-acylglycerophosphoethanolamine, n-C16:1), EC 3.1.1.5
   2-Acyl-sn-glycero-3-phosphoethanolamine (n-C16:1) + Water => sn-Glycero-3-phosphoethanolamine + proton + Hexadecenoate (n-C16:1)  (cytosol)
   Genes: BN17_RS02925
   MetaNetX MNXR94219

182. Lysophospholipase L2 (2-acylglycerophosphoethanolamine, n-C18:0), EC 3.1.1.5
   2-Acyl-sn-glycero-3-phosphoethanolamine (n-C18:0) + Water => sn-Glycero-3-phosphoethanolamine + proton + octadecanoate (n-C18:0)  (cytosol)
   Genes: BN17_RS02925
   MetaNetX MNXR69371

183. Lysophospholipase L2 (2-acylglycerophosphoethanolamine, n-C18:1), EC 3.1.1.5
   2-Acyl-sn-glycero-3-phosphoethanolamine (n-C18:1) + Water => sn-Glycero-3-phosphoethanolamine + proton + octadecenoate (n-C18:1)  (cytosol)
   Genes: BN17_RS02925
   MetaNetX MNXR94220

184. Lysophospholipase L2 (2-acylglycerophosphoglycerol, n-C12:0), EC 3.1.1.5
   2-Acyl-sn-glycero-3-phosphoglycerol (n-C12:0) + Water => laurate + Glycerophosphoglycerol + proton  (cytosol)
   Genes: BN17_RS02925
   MetaNetX MNXR94221

185. Lysophospholipase L2 (2-acylglycerophosphoglycerol, n-C14:0), EC 3.1.1.5
   2-Acyl-sn-glycero-3-phosphoglycerol (n-C14:0) + Water => Glycerophosphoglycerol + proton + tetradecanoate (n-C14:0)  (cytosol)
   Genes: BN17_RS02925
   MetaNetX MNXR94222

186. Lysophospholipase L2 (2-acylglycerophosphoglycerol, n-C14:1), EC 3.1.1.5
   2-Acyl-sn-glycero-3-phosphoglycerol (n-C14:1) + Water => Glycerophosphoglycerol + proton + tetradecenoate (n-C14:1)  (cytosol)
   Genes: BN17_RS02925
   MetaNetX MNXR94223

187. Lysophospholipase L2 (2-acylglycerophosphoglycerol, n-C16:0), EC 3.1.1.5
   2-Acyl-sn-glycero-3-phosphoglycerol (n-C16:0) + Water => Glycerophosphoglycerol + proton + Hexadecanoate (n-C16:0)  (cytosol)
   Genes: BN17_RS02925
   MetaNetX MNXR94224

188. Lysophospholipase L2 (2-acylglycerophosphoglycerol, n-C16:1), EC 3.1.1.5
   2-Acyl-sn-glycero-3-phosphoglycerol (n-C16:1) + Water => Glycerophosphoglycerol + proton + Hexadecenoate (n-C16:1)  (cytosol)
   Genes: BN17_RS02925
   MetaNetX MNXR94225

189. Lysophospholipase L2 (2-acylglycerophosphoglycerol, n-C18:0), EC 3.1.1.5
   2-Acyl-sn-glycero-3-phosphoglycerol (n-C18:0) + Water => Glycerophosphoglycerol + proton + octadecanoate (n-C18:0)  (cytosol)
   Genes: BN17_RS02925
   MetaNetX MNXR94226

190. Lysophospholipase L2 (2-acylglycerophosphoglycerol, n-C18:1), EC 3.1.1.5
   2-Acyl-sn-glycero-3-phosphoglycerol (n-C18:1) + Water => Glycerophosphoglycerol + proton + octadecenoate (n-C18:1)  (cytosol)
   Genes: BN17_RS02925
   MetaNetX MNXR94227

Subsystem: Glycerophospholipid metabolism